# Selenocompound metabolism - Chlamydia pecorum PV3056/3
KEGG pathway cpeo00450
Organism: Chlamydia pecorum PV3056/3 (Prokaryotes > Bacteria > Chlamydiota > Chlamydia)
The steps and any description are KEGG's general ones. This genome's genes are matched to them by orthology.
Class: Metabolism > Metabolism of other amino acids

[Reactions]
- L-Selenocysteine => L-Alanine + Hydrogen selenide. L-Selenocysteine + Reduced acceptor <=> Hydrogen selenide + L-Alanine + Acceptor (R03599, EC 4.4.1.16). Catalysed by cysteine desulfurase / selenocysteine lyase: CPE1_0059.
- L-Selenomethionine => Selenomethionyl-tRNA(Met). ATP + L-Selenomethionine + tRNA(Met) <=> AMP + Diphosphate + Selenomethionyl-tRNA(Met) (R04773, EC 6.1.1.10). Catalysed by methionyl-tRNA synthetase: metG (CPE1_0616).
- Selenite => Hydrogen selenide. Hydrogen selenide + 3 NADP+ + 3 H2O <=> Selenite + 3 NADPH + 5 H+ (R03596, EC 1.8.1.9). Catalysed by thioredoxin reductase (NADPH): trxB (CPE1_0453).
- Methylselenic acid => Methaneselenol. 2 NADPH + 2 H+ + Methylselenic acid <=> 2 NADP+ + 2 H2O + Methaneselenol (R09372, EC 1.8.1.9). Catalysed by thioredoxin reductase (NADPH): trxB.
